Organism: Diaporthe helianthi. Proteins placed by automatic annotation (unreviewed entries).

Sub-pathway: L-leucine from 3-methyl-2-oxobutanoate
Step 2 of 4: 3-isopropylmalate dehydratase (EC 4.2.1.33). Genes: DHEL01_v203046 (A0A2P5I7R2)
  (2R,3S)-3-isopropylmalate = (2S)-2-isopropylmalate [RHEA:32287]

Pathway: L-leucine biosynthesis (amino-acid biosynthesis) in Diaporthe helianthi.
